A KEGG organism pathway
Organism: Cyanobium sp. NIES-981 (Prokaryotes > Bacteria > Cyanobacteriota > Cyanobium)
The steps and any description are KEGG's general ones. This genome's genes are matched to them by orthology.

[Reaction sequence 1]
1. L-Aspartate => Iminoaspartate. L-Aspartate + Oxygen <=> Iminoaspartate + Hydrogen peroxide (R00481, EC 1.4.3.16). Catalysed by L-aspartate oxidase: nadB (CBM981_3101).
2. Iminoaspartate => Quinolinate. Quinolinate + 2 H2O + Orthophosphate <=> Iminoaspartate + Glycerone phosphate (R04292, EC 2.5.1.72). Catalysed by quinolinate synthase: nadA (CBM981_0415).
3. Quinolinate => Nicotinate D-ribonucleotide. Nicotinate D-ribonucleotide + Diphosphate + CO2 <=> Quinolinate + 5-Phospho-alpha-D-ribose 1-diphosphate (R03348, EC 2.4.2.19). Catalysed by nicotinate-nucleotide pyrophosphorylase (carboxylating): nadC (CBM981_2195).
4. Nicotinate D-ribonucleotide <=> Deamino-NAD+. ATP + Nicotinate D-ribonucleotide <=> Diphosphate + Deamino-NAD+ (R03005, EC 2.7.7.18). Catalysed by nicotinate-nucleotide adenylyltransferase: nadD (CBM981_2829).
5. Deamino-NAD+ => NAD+. ATP + Deamino-NAD+ + L-Glutamine + H2O <=> AMP + Diphosphate + NAD+ + L-Glutamate (R00257, EC 6.3.5.1). Catalysed by NAD+ synthase (glutamine-hydrolysing): nadE (CBM981_2830).

[Further reactions]
* Nicotinate D-ribonucleotide => Nicotinate D-ribonucleoside. Nicotinate D-ribonucleotide + H2O <=> Nicotinate D-ribonucleoside + Orthophosphate (R03346, EC 3.1.3.5). Catalysed by 5'/3'-nucleotidase: surE (CBM981_2711).
* Nicotinamide D-ribonucleotide <=> NAD+. ATP + Nicotinamide D-ribonucleotide <=> Diphosphate + NAD+ (R00137, EC 2.7.7.18). Catalysed by nicotinate-nucleotide adenylyltransferase: nadD.
* NAD+ => NADP+. ATP + NAD+ <=> ADP + NADP+ (R00104, EC 2.7.1.23). Catalysed by NAD+ kinase: ppnK (CBM981_2713), ppnK (CBM981_3168).
* NAD+ <=> NADP+. NADPH + NAD+ + H+ <=> NADP+ + NADH + H+ (R13176, EC 7.1.1.1). Catalysed by proton-translocating NAD(P)+ transhydrogenase subunit beta: pntB (CBM981_2657).
* Nicotinamide D-ribonucleotide => Nicotinamide-beta-riboside. Nicotinamide D-ribonucleotide + H2O <=> Nicotinamide-beta-riboside + Orthophosphate (R02323, EC 3.1.3.5). Catalysed by 5'/3'-nucleotidase: surE.

This pathway is Nicotinate and nicotinamide metabolism - Cyanobium sp. NIES-981.
KEGG pathway cyi00760
Class: Metabolism > Metabolism of cofactors and vitamins

[Modules complete in this genome]
* NAD biosynthesis, aspartate => quinolinate => NAD (M00115)
